One subsystem of EMBL GEMs Sphingomonas indica Dd16, a genome-scale metabolic model of Sphingomonas indica Dd16: 110 reactions and 38 genes.
The model file names no subsystems; reactions are grouped by the subsystem or pathway that their identifiers have in BiGG, VMH, KEGG or MetaCyc, so a group may be only a fragment of its pathway.

1. 3-oxoacyl-[acyl-carrier-protein] reductase (n-C4:0), EC 1.1.1.100
   Acetoacetyl-ACP + H+ + NADPH ⇌ (3R)-3-Hydroxyacyl-[acyl-carrier protein] + NADP+  (cytosol)
   Genes: WP_085217715.1 or WP_085218047.1 or WP_085218402.1 or WP_085218770.1 or WP_085219429.1

2. 3-hydroxyacyl-[acyl-carrier-protein] dehydratase (n-C4:0), EC 4.2.1.58
   (3R)-3-Hydroxyacyl-[acyl-carrier protein] → But-2-enoyl-[acyl-carrier protein] + H2O  (cytosol)
   Genes: WP_085219031.1

3. Enoyl-[acyl-carrier-protein] reductase (NADH) (n-C4:0), EC 2.3.1.-
   But-2-enoyl-[acyl-carrier protein] + H+ + NADH → Butyryl-ACP (n-C4:0ACP) + NAD+  (cytosol)
   Genes: WP_085218292.1 or WP_085219586.1

4. 3-oxoacyl-[acyl-carrier-protein] synthase (n-C6:0), EC 2.3.1.86
   Butyryl-ACP (n-C4:0ACP) + H+ + Malonyl-[acyl-carrier protein] → 3-Oxohexanoyl-[acyl-carrier protein] + Acyl carrier protein + CO2  (cytosol)
   Genes: WP_085218512.1 or WP_085218772.1

5. 3-oxoacyl-[acyl-carrier-protein] reductase (n-C6:0), EC 2.3.1.86
   3-Oxohexanoyl-[acyl-carrier protein] + H+ + NADPH ⇌ (R)-3-Hydroxyhexanoyl-[acyl-carrier protein] + NADP+  (cytosol)
   Genes: WP_085217715.1 or WP_085218047.1 or WP_085218402.1 or WP_085218770.1 or WP_085219429.1

6. 3-hydroxyacyl-[acyl-carrier-protein] dehydratase (n-C6:0), EC 4.2.1.59
   (R)-3-Hydroxyhexanoyl-[acyl-carrier protein] → H2O + Trans-Hex-2-enoyl-[acyl-carrier protein]  (cytosol)
   Genes: WP_085219031.1

7. Enoyl-[acyl-carrier-protein] reductase (NADH) (n-C6:0), EC 2.3.1.-
   H+ + NADH + Trans-Hex-2-enoyl-[acyl-carrier protein] → Hexanoyl-ACP (n-C6:0ACP) + NAD+  (cytosol)
   Genes: WP_085218292.1 or WP_085219586.1

8. 3-oxoacyl-[acyl-carrier-protein] synthase (n-C8:0), EC 2.3.1.86
   H+ + Hexanoyl-ACP (n-C6:0ACP) + Malonyl-[acyl-carrier protein] → 3-Oxooctanoyl-[acyl-carrier protein] + Acyl carrier protein + CO2  (cytosol)
   Genes: WP_085218512.1 or WP_085218772.1

9. 3-oxoacyl-[acyl-carrier-protein] reductase (n-C8:0), EC 2.3.1.86
   3-Oxooctanoyl-[acyl-carrier protein] + H+ + NADPH ⇌ (R)-3-Hydroxyoctanoyl-[acyl-carrier protein] + NADP+  (cytosol)
   Genes: WP_085217715.1 or WP_085218047.1 or WP_085218402.1 or WP_085218770.1 or WP_085219429.1

10. 3-hydroxyacyl-[acyl-carrier-protein] dehydratase (n-C8:0), EC 4.2.1.59
   (R)-3-Hydroxyoctanoyl-[acyl-carrier protein] → H2O + Trans-Oct-2-enoyl-[acyl-carrier protein]  (cytosol)
   Genes: WP_085219031.1

11. Enoyl-[acyl-carrier-protein] reductase (NADH) (n-C8:0), EC 2.3.1.-
   H+ + NADH + Trans-Oct-2-enoyl-[acyl-carrier protein] → NAD+ + Octanoyl-ACP (n-C8:0ACP)  (cytosol)
   Genes: WP_085218292.1 or WP_085219586.1

12. 3-oxoacyl-[acyl-carrier-protein] synthase (n-C10:0), EC 2.3.1.86
   H+ + Malonyl-[acyl-carrier protein] + Octanoyl-ACP (n-C8:0ACP) → 3-Oxodecanoyl-[acyl-carrier protein] + Acyl carrier protein + CO2  (cytosol)
   Genes: WP_085218512.1 or WP_085218772.1

13. 3-oxoacyl-[acyl-carrier-protein] reductase (n-C10:0), EC 2.3.1.86
   3-Oxodecanoyl-[acyl-carrier protein] + H+ + NADPH ⇌ (R)-3-Hydroxydecanoyl-[acyl-carrier protein] + NADP+  (cytosol)
   Genes: WP_085217715.1 or WP_085218047.1 or WP_085218402.1 or WP_085218770.1 or WP_085219429.1

14. 3-hydroxyacyl-[acyl-carrier-protein] dehydratase (n-C10:0), EC 4.2.1.59
   (R)-3-Hydroxydecanoyl-[acyl-carrier protein] → H2O + Trans-Dec-2-enoyl-[acyl-carrier protein]  (cytosol)
   Genes: WP_085219031.1

15. Enoyl-[acyl-carrier-protein] reductase (NADH) (n-C10:0), EC 2.3.1.-
   H+ + NADH + Trans-Dec-2-enoyl-[acyl-carrier protein] → Decanoyl-ACP (n-C10:0ACP) + NAD+  (cytosol)
   Genes: WP_085218292.1 or WP_085219586.1

16. 3-oxoacyl-[acyl-carrier-protein] synthase (n-C12:0), EC 2.3.1.86
   Decanoyl-ACP (n-C10:0ACP) + H+ + Malonyl-[acyl-carrier protein] → 3-Oxododecanoyl-[acyl-carrier protein] + Acyl carrier protein + CO2  (cytosol)
   Genes: WP_085218512.1 or WP_085218772.1

17. 3-oxoacyl-[acyl-carrier-protein] reductase (n-C12:0), EC 2.3.1.86
   3-Oxododecanoyl-[acyl-carrier protein] + H+ + NADPH ⇌ (R)-3-Hydroxydodecanoyl-[acyl-carrier protein] + NADP+  (cytosol)
   Genes: WP_085217715.1 or WP_085218047.1 or WP_085218402.1 or WP_085218770.1 or WP_085219429.1

18. 3-hydroxyacyl-[acyl-carrier-protein] dehydratase (n-C12:0), EC 4.2.1.59
   (R)-3-Hydroxydodecanoyl-[acyl-carrier protein] → H2O + Trans-Dodec-2-enoyl-[acyl-carrier protein]  (cytosol)
   Genes: WP_085219031.1

19. Enoyl-[acyl-carrier-protein] reductase (NADH) (n-C12:0), EC 2.3.1.-
   H+ + NADH + Trans-Dodec-2-enoyl-[acyl-carrier protein] → Dodecanoyl-ACP (n-C12:0ACP) + NAD+  (cytosol)
   Genes: WP_085218292.1 or WP_085219586.1

20. 3-oxoacyl-[acyl-carrier-protein] synthase (n-C14:0), EC 2.3.1.86
   Dodecanoyl-ACP (n-C12:0ACP) + H+ + Malonyl-[acyl-carrier protein] → 3-Oxotetradecanoyl-[acyl-carrier protein] + Acyl carrier protein + CO2  (cytosol)
   Genes: WP_085218512.1 or WP_085218772.1

21. 3-oxoacyl-[acyl-carrier-protein] reductase (n-C14:0), EC 2.3.1.86
   3-Oxotetradecanoyl-[acyl-carrier protein] + H+ + NADPH ⇌ (R)-3-Hydroxytetradecanoyl-[acyl-carrier protein] + NADP+  (cytosol)
   Genes: WP_085217715.1 or WP_085218047.1 or WP_085218402.1 or WP_085218770.1 or WP_085219429.1

22. 3-hydroxyacyl-[acyl-carrier-protein] dehydratase (n-C14:0), EC 4.2.1.59
   (R)-3-Hydroxytetradecanoyl-[acyl-carrier protein] → H2O + Trans-Tetradec-2-enoyl-[acyl-carrier protein]  (cytosol)
   Genes: WP_085219031.1

23. Enoyl-[acyl-carrier-protein] reductase (NADH) (n-C14:0), EC 2.3.1.-
   H+ + NADH + Trans-Tetradec-2-enoyl-[acyl-carrier protein] → Myristoyl-ACP (n-C14:0ACP) + NAD+  (cytosol)
   Genes: WP_085218292.1 or WP_085219586.1

24. 3-oxoacyl-[acyl-carrier-protein] synthase (n-C16:0), EC 2.3.1.86
   H+ + Malonyl-[acyl-carrier protein] + Myristoyl-ACP (n-C14:0ACP) → 3-Oxohexadecanoyl-[acyl-carrier protein] + Acyl carrier protein + CO2  (cytosol)
   Genes: WP_085218512.1 or WP_085218772.1

25. 3-oxoacyl-[acyl-carrier-protein] reductase (n-C16:0), EC 2.3.1.86
   3-Oxohexadecanoyl-[acyl-carrier protein] + H+ + NADPH ⇌ R-3-hydroxypalmitoyl-[acyl-carrier protein] + NADP+  (cytosol)
   Genes: WP_085217715.1 or WP_085218047.1 or WP_085218402.1 or WP_085218770.1 or WP_085219429.1

26. 3-hydroxyacyl-[acyl-carrier-protein] dehydratase (n-C16:0), EC 4.2.1.59
   R-3-hydroxypalmitoyl-[acyl-carrier protein] → H2O + Trans-Hexadec-2-enoyl-[acyl-carrier protein]  (cytosol)
   Genes: WP_085219031.1

27. Enoyl-[acyl-carrier-protein] reductase (NADH) (n-C16:0), EC 1.3.1.9
   H+ + NADH + Trans-Hexadec-2-enoyl-[acyl-carrier protein] → NAD+ + Palmitoyl-ACP (n-C16:0ACP)  (cytosol)
   Genes: WP_085218292.1 or WP_085219586.1

28. 3-oxoacyl-[acyl-carrier-protein] synthase (n-C18:0), EC 2.3.1.41
   H+ + Malonyl-[acyl-carrier protein] + Palmitoyl-ACP (n-C16:0ACP) → 3-Oxooctadecanoyl-[acyl-carrier protein] + Acyl carrier protein + CO2  (cytosol)
   Genes: WP_085218512.1 or WP_085218772.1

29. 3-oxoacyl-[acyl-carrier-protein] reductase (n-C18:0), EC 1.1.1.100
   3-Oxooctadecanoyl-[acyl-carrier protein] + H+ + NADPH ⇌ (R)-3-Hydroxyoctadecanoyl-[acyl-carrier protein] + NADP+  (cytosol)
   Genes: WP_085217715.1 or WP_085218047.1 or WP_085218402.1 or WP_085218770.1 or WP_085219429.1

30. 3-hydroxyacyl-[acyl-carrier-protein] dehydratase (n-C18:0), EC 4.2.1.61
   (R)-3-Hydroxyoctadecanoyl-[acyl-carrier protein] → H2O + Trans-octadec-2-enoyl-[acyl-carrier protein]  (cytosol)
   Genes: WP_085219031.1

31. Enoyl-[acyl-carrier-protein] reductase (NADH) (n-C18:0), EC 1.3.1.9
   H+ + NADH + Trans-octadec-2-enoyl-[acyl-carrier protein] → NAD+ + Octadecanoyl-ACP (n-C18:0ACP)  (cytosol)
   Genes: WP_085218292.1 or WP_085219586.1

32. Enoyl-[acyl-carrier-protein] reductase (NADPH) (n-C18:0), EC 1.3.1.10
   H+ + NADPH + Trans-octadec-2-enoyl-[acyl-carrier protein] → NADP+ + Octadecanoyl-ACP (n-C18:0ACP)  (cytosol)
   Genes: WP_085218292.1

33. Acyl-[acyl-carrier-protein] synthetase (n-C14:0), EC 6.2.1.20
   Acyl carrier protein + ATP + Tetradecanoate (n-C14:0) → AMP + Myristoyl-ACP (n-C14:0ACP) + Diphosphate  (cytosol)
   Genes: WP_085219137.1

34. Acyl-[acyl-carrier-protein] synthetase  (n-C14:1), EC 6.2.1.20
   Acyl carrier protein + ATP + Tetradecenoate (n-C14:1) → AMP + Diphosphate + Cis-tetradec-7-enoyl-[acyl-carrier protein] (n-C14:1)  (cytosol)
   Genes: WP_085219137.1

35. 3-oxoacyl-[acyl-carrier-protein] synthase (n-C16:1), EC 2.3.1.41
   H+ + Malonyl-[acyl-carrier protein] + Cis-tetradec-7-enoyl-[acyl-carrier protein] (n-C14:1) → 3-oxo-cis-palm-9-eoyl-[acyl-carrier protein] + Acyl carrier protein + CO2  (cytosol)
   Genes: WP_085218512.1 or WP_085218772.1

36. 3-oxoacyl-[acyl-carrier-protein] reductase (n-C16:1), EC 1.1.1.100
   3-oxo-cis-palm-9-eoyl-[acyl-carrier protein] + H+ + NADPH → (R)-3-hydroxy-cis-palm-9-eoyl-[acyl-carrier protein] + NADP+  (cytosol)
   Genes: WP_085217715.1 or WP_085218047.1 or WP_085218402.1 or WP_085218770.1 or WP_085219429.1

37. 3-hydroxyacyl-[acyl-carrier-protein] dehydratase (n-C16:1), EC 4.2.1.61
   (R)-3-hydroxy-cis-palm-9-eoyl-[acyl-carrier protein] → H2O + Trans-3-cis-9-palmitoleoyl-[acyl-carrier protein]  (cytosol)
   Genes: WP_085219031.1

38. Enoyl-[acyl-carrier-protein] reductase (NADH) (n-C16:1), EC 1.3.1.9
   H+ + NADH + Trans-3-cis-9-palmitoleoyl-[acyl-carrier protein] → Cis-hexadec-9-enoyl-[acyl-carrier protein] (n-C16:1) + NAD+  (cytosol)
   Genes: WP_085218292.1 or WP_085219586.1

39. 3-oxoacyl-[acyl-carrier-protein] synthase (n-C18:1), EC 2.3.1.179
   H+ + Cis-hexadec-9-enoyl-[acyl-carrier protein] (n-C16:1) + Malonyl-[acyl-carrier protein] → 3-oxo-cis-vacc-11-enoyl-[acyl-carrier protein] + Acyl carrier protein + CO2  (cytosol)
   Genes: WP_085218512.1 or WP_085218772.1

40. 3-oxoacyl-[acyl-carrier-protein] reductase (n-C18:1), EC 1.1.1.100
   3-oxo-cis-vacc-11-enoyl-[acyl-carrier protein] + H+ + NADPH → (R)-3-hydroxy-cis-vacc-11-enoyl-[acyl-carrier protein] + NADP+  (cytosol)
   Genes: WP_085217715.1 or WP_085218047.1 or WP_085218402.1 or WP_085218770.1 or WP_085219429.1

41. 3-hydroxyacyl-[acyl-carrier-protein] dehydratase (n-C18:1), EC 4.2.1.61
   (R)-3-hydroxy-cis-vacc-11-enoyl-[acyl-carrier protein] → H2O + Trans-3-cis-11-vacceoyl-[acyl-carrier protein]  (cytosol)
   Genes: WP_085219031.1

42. Enoyl-[acyl-carrier-protein] reductase (NADH) (n-C18:1), EC 1.3.1.9
   H+ + NADH + Trans-3-cis-11-vacceoyl-[acyl-carrier protein] → NAD+ + Cis-octadec-11-enoyl-[acyl-carrier protein] (n-C18:1)  (cytosol)
   Genes: WP_085218292.1 or WP_085219586.1

43. Enoyl-[acyl-carrier-protein] reductase (NADPH) (n-C18:1), EC 1.3.1.10
   H+ + NADPH + Trans-3-cis-11-vacceoyl-[acyl-carrier protein] → NADP+ + Cis-octadec-11-enoyl-[acyl-carrier protein] (n-C18:1)  (cytosol)
   Genes: WP_085218292.1

44. Acyl-[acyl-carrier-protein] synthetase  (n-C16:0), EC 6.2.1.20
   Acyl carrier protein + ATP + Hexadecanoate (n-C16:0) → AMP + Palmitoyl-ACP (n-C16:0ACP) + Diphosphate  (cytosol)
   Genes: WP_085219137.1

45. Acyl-[acyl-carrier-protein] synthetase  (n-C16:1)
   Acyl carrier protein + ATP + Hexadecenoate (n-C16:1) → AMP + Cis-hexadec-9-enoyl-[acyl-carrier protein] (n-C16:1) + Diphosphate  (cytosol)
   Genes: WP_085219137.1

46. Acyl-[acyl-carrier-protein] synthetase  (n-C18:1)
   Acyl carrier protein + ATP + Octadecenoate (n-C18:1) → AMP + Cis-octadec-11-enoyl-[acyl-carrier protein] (n-C18:1) + Diphosphate  (cytosol)
   Genes: WP_085219137.1

47. Acyl-[acyl-carrier-protein] synthetase  (n-C18:0), EC 6.2.1.20
   Acyl carrier protein + ATP + Octadecanoate (n-C18:0) → AMP + Octadecanoyl-ACP (n-C18:0ACP) + Diphosphate  (cytosol)
   Genes: WP_085219137.1

48. Acyl-[acyl-carrier-protein] synthetase  (n-C12:0), EC 6.2.1.
   Acyl carrier protein + ATP + Dodecanoate (n-C12:0) → AMP + Dodecanoyl-ACP (n-C12:0ACP) + Diphosphate  (cytosol)
   Genes: WP_085219137.1

49. Acyl-[acyl-carrier-protein] synthetase  (n-C10:0), EC 6.2.1.20
   Acyl carrier protein + ATP + Decanoate (n-C10:0) → AMP + Decanoyl-ACP (n-C10:0ACP) + Diphosphate  (cytosol)
   Genes: WP_085219137.1

50. Acyl-[acyl-carrier-protein] synthetase  (n-C8:0), EC 6.2.1.
   Acyl carrier protein + ATP + Octanoate (n-C8:0) → AMP + Octanoyl-ACP (n-C8:0ACP) + Diphosphate  (cytosol)
   Genes: WP_085219137.1

51. Enoyl-[acyl-carrier-protein] reductase (NADPH) (n-C16:1), EC 1.3.1.10
   H+ + NADPH + Trans-3-cis-9-palmitoleoyl-[acyl-carrier protein] → Cis-hexadec-9-enoyl-[acyl-carrier protein] (n-C16:1) + NADP+  (cytosol)
   Genes: WP_085218292.1

52. Enoyl-[acyl-carrier-protein] reductase (NADPH) (n-C16:0), EC 1.3.1.10
   H+ + NADPH + Trans-Hexadec-2-enoyl-[acyl-carrier protein] → NADP+ + Palmitoyl-ACP (n-C16:0ACP)  (cytosol)
   Genes: WP_085218292.1

53. Enoyl-[acyl-carrier-protein] reductase (NADPH) (n-C14:0), EC 2.3.1.86
   H+ + NADPH + Trans-Tetradec-2-enoyl-[acyl-carrier protein] → Myristoyl-ACP (n-C14:0ACP) + NADP+  (cytosol)
   Genes: WP_085218292.1

54. Enoyl-[acyl-carrier-protein] reductase (NADPH) (n-C12:0), EC 2.3.1.86
   H+ + NADPH + Trans-Dodec-2-enoyl-[acyl-carrier protein] → Dodecanoyl-ACP (n-C12:0ACP) + NADP+  (cytosol)
   Genes: WP_085218292.1

55. Enoyl-[acyl-carrier-protein] reductase (NADPH) (n-C10:0), EC 2.3.1.86
   H+ + NADPH + Trans-Dec-2-enoyl-[acyl-carrier protein] → Decanoyl-ACP (n-C10:0ACP) + NADP+  (cytosol)
   Genes: WP_085218292.1

56. Trans-2-decenoyl-ACP isomerase
   Trans-Dec-2-enoyl-[acyl-carrier protein] ⇌ Cis-dec-3-enoyl-[acyl-carrier protein] (n-C10:1)  (cytosol)
   Genes: WP_085219031.1

57. 3-oxoacyl-[acyl-carrier-protein] synthase (n-C12:1), EC 2.3.1.41
   Cis-dec-3-enoyl-[acyl-carrier protein] (n-C10:1) + H+ + Malonyl-[acyl-carrier protein] → 3-oxo-cis-dodec-5-enoyl-[acyl-carrier protein] + Acyl carrier protein + CO2  (cytosol)
   Genes: WP_085218512.1 or WP_085218772.1

58. 3-oxoacyl-[acyl-carrier-protein] reductase (n-C12:1), EC 1.1.1.100
   3-oxo-cis-dodec-5-enoyl-[acyl-carrier protein] + H+ + NADPH → (R)-3-hydroxy-cis-dodec-5-enoyl-[acyl-carrier protein] + NADP+  (cytosol)
   Genes: WP_085217715.1 or WP_085218047.1 or WP_085218402.1 or WP_085218770.1 or WP_085219429.1

59. 3-hydroxyacyl-[acyl-carrier-protein] dehydratase (n-C12:1), EC 4.2.1.61
   (R)-3-hydroxy-cis-dodec-5-enoyl-[acyl-carrier protein] → H2O + Trans-3-cis-5-dodecenoyl-[acyl-carrier protein]  (cytosol)
   Genes: WP_085219031.1

60. Enoyl-[acyl-carrier-protein] reductase (NADH) (n-C12:1), EC 1.3.1.9
   H+ + NADH + Trans-3-cis-5-dodecenoyl-[acyl-carrier protein] → Cis-dodec-5-enoyl-[acyl-carrier protein] (n-C12:1) + NAD+  (cytosol)
   Genes: WP_085218292.1 or WP_085219586.1

61. 3-oxoacyl-[acyl-carrier-protein] synthase (n-C14:1), EC 2.3.1.41
   Cis-dodec-5-enoyl-[acyl-carrier protein] (n-C12:1) + H+ + Malonyl-[acyl-carrier protein] → 3-oxo-cis-myristol-7-eoyl-[acyl-carrier protein] + Acyl carrier protein + CO2  (cytosol)
   Genes: WP_085218512.1 or WP_085218772.1

62. 3-oxoacyl-[acyl-carrier-protein] reductase (n-C14:1), EC 1.1.1.100
   3-oxo-cis-myristol-7-eoyl-[acyl-carrier protein] + H+ + NADPH → (R)-3-hydroxy-cis-myristol-7-eoyl-[acyl-carrier protein] + NADP+  (cytosol)
   Genes: WP_085217715.1 or WP_085218047.1 or WP_085218402.1 or WP_085218770.1 or WP_085219429.1

63. 3-hydroxyacyl-[acyl-carrier-protein] dehydratase (n-C14:1), EC 4.2.1.61
   (R)-3-hydroxy-cis-myristol-7-eoyl-[acyl-carrier protein] → H2O + Trans-3-cis-7-myristoleoyl-[acyl-carrier protein]  (cytosol)
   Genes: WP_085219031.1

64. Enoyl-[acyl-carrier-protein] reductase (NADH) (n-C14:1), EC 1.3.1.9
   H+ + NADH + Trans-3-cis-7-myristoleoyl-[acyl-carrier protein] → NAD+ + Cis-tetradec-7-enoyl-[acyl-carrier protein] (n-C14:1)  (cytosol)
   Genes: WP_085218292.1 or WP_085219586.1

65. Enoyl-[acyl-carrier-protein] reductase (NADPH) (n-C14:1), EC 1.3.1.10
   H+ + NADPH + Trans-3-cis-7-myristoleoyl-[acyl-carrier protein] → NADP+ + Cis-tetradec-7-enoyl-[acyl-carrier protein] (n-C14:1)  (cytosol)
   Genes: WP_085218292.1

66. Enoyl-[acyl-carrier-protein] reductase (NADPH) (n-C12:1), EC 1.3.1.10
   H+ + NADPH + Trans-3-cis-5-dodecenoyl-[acyl-carrier protein] → Cis-dodec-5-enoyl-[acyl-carrier protein] (n-C12:1) + NADP+  (cytosol)
   Genes: WP_085218292.1

67. Enoyl-[acyl-carrier-protein] reductase (NADPH) (n-C8:0), EC 2.3.1.86
   H+ + NADPH + Trans-Oct-2-enoyl-[acyl-carrier protein] → NADP+ + Octanoyl-ACP (n-C8:0ACP)  (cytosol)
   Genes: WP_085218292.1

68. Enoyl-[acyl-carrier-protein] reductase (NADPH) (n-C6:0), EC 2.3.1.86
   H+ + NADPH + Trans-Hex-2-enoyl-[acyl-carrier protein] → Hexanoyl-ACP (n-C6:0ACP) + NADP+  (cytosol)
   Genes: WP_085218292.1

69. Enoyl-[acyl-carrier-protein] reductase (NADPH) (n-C4:0), EC 2.3.1.86
   But-2-enoyl-[acyl-carrier protein] + H+ + NADPH → Butyryl-ACP (n-C4:0ACP) + NADP+  (cytosol)
   Genes: WP_085218292.1

70. D-alanine-D-alanine ligase (reversible), EC 6.3.2.4
   2 D-Alanine + ATP ⇌ ADP + D-Alanyl-D-alanine + H+ + Phosphate  (cytosol)
   Genes: WP_085217499.1

71. UDP-N-acetylmuramoyl-L-alanyl-D-glutamyl-meso-2,6-diaminopimeloyl-D-alanyl-D-alanine synthetase, EC 6.3.2.10
   D-Alanyl-D-alanine + ATP + UDP-N-acetylmuramoyl-L-alanyl-D-gamma-glutamyl-meso-2,6-diaminopimelate → ADP + H+ + Phosphate + UDP-N-acetylmuramoyl-L-alanyl-D-glutamyl-meso-2,6-diaminopimeloyl-D-alanyl-D-alanine  (cytosol)
   Genes: WP_085217506.1

72. Phospho-N-acetylmuramoyl-pentapeptide-transferase (meso-2,6-diaminopimelate), EC 2.7.8.13
   Undecaprenyl phosphate + UDP-N-acetylmuramoyl-L-alanyl-D-glutamyl-meso-2,6-diaminopimeloyl-D-alanyl-D-alanine → Undecaprenyl-diphospho-N-acetylmuramoyl-L-alanyl-D-glutamyl-meso-2,6-diaminopimeloyl-D-alanyl-D-alanine + UMP  (cytosol)
   Genes: WP_085217505.1

73. UDP-N-acetylglucosamine-N-acetylmuramyl-(pentapeptide)pyrophosphoryl-undecaprenol N-acetylglucosamine transferase, EC 2.4.1.227
   UDP-N-acetyl-D-glucosamine + Undecaprenyl-diphospho-N-acetylmuramoyl-L-alanyl-D-glutamyl-meso-2,6-diaminopimeloyl-D-alanyl-D-alanine → H+ + Undecaprenyl-diphospho-N-acetylmuramoyl-(N-acetylglucosamine)-L-ala-D-glu-meso-2,6-diaminopimeloyl-D-ala-D-ala + UDP  (cytosol)
   Genes: WP_085217502.1

74. Fatty-acid-CoA ligase (decanoate transport via vectoral Co-A coupling)
   ATP [cytosol] + CoA [cytosol] + Decanoate (n-C10:0) [periplasm] + H+ [periplasm] → AMP [cytosol] + Decanoyl-CoA (n-C10:0CoA) [cytosol] + H+ [cytosol] + Diphosphate [cytosol]
   Genes: WP_085216968.1 or WP_085217524.1 or WP_085217534.1 or WP_085217716.1

75. Fatty-acid-CoA thioesterase (decanoate), EC 3.1.2.2
   Decanoyl-CoA (n-C10:0CoA) + H2O → CoA + Decanoate (n-C10:0) + H+  (cytosol)

76. Fatty-acid-CoA ligase (dodecanoate transport via vectoral Co-A coupling)
   ATP [cytosol] + CoA [cytosol] + Dodecanoate (n-C12:0) [periplasm] + H+ [periplasm] → AMP [cytosol] + Dodecanoyl-CoA (n-C12:0CoA) [cytosol] + H+ [cytosol] + Diphosphate [cytosol]
   Genes: WP_085216968.1 or WP_085217524.1 or WP_085217534.1 or WP_085217716.1

77. Fatty-acid-CoA ligase (tetradecanoate transport via vectoral Co-A coupling)
   ATP [cytosol] + CoA [cytosol] + H+ [periplasm] + Tetradecanoate (n-C14:0) [periplasm] → AMP [cytosol] + H+ [cytosol] + Diphosphate [cytosol] + Tetradecanoyl-CoA (n-C14:0CoA) [cytosol]
   Genes: WP_085216968.1 or WP_085217524.1 or WP_085217534.1 or WP_085217716.1

78. Fatty-acid-CoA ligase (tetradecenoate transport via vectoral Co-A coupling)
   ATP [cytosol] + CoA [cytosol] + H+ [periplasm] + Tetradecenoate (n-C14:1) [periplasm] → AMP [cytosol] + H+ [cytosol] + Diphosphate [cytosol] + Tetradecenoyl-CoA (n-C14:1CoA) [cytosol]
   Genes: WP_085216968.1 or WP_085217524.1 or WP_085217534.1 or WP_085217716.1

79. Fatty-acid-CoA ligase (hexadecanoate transport via vectoral Co-A coupling)
   ATP [cytosol] + CoA [cytosol] + H+ [periplasm] + Hexadecanoate (n-C16:0) [periplasm] → AMP [cytosol] + H+ [cytosol] + Palmitoyl-CoA (n-C16:0CoA) [cytosol] + Diphosphate [cytosol]
   Genes: WP_085216968.1 or WP_085217524.1 or WP_085217534.1 or WP_085217716.1

80. Fatty-acid-CoA ligase (hexadecenoate transport via vectoral Co-A coupling)
   ATP [cytosol] + CoA [cytosol] + H+ [periplasm] + Hexadecenoate (n-C16:1) [periplasm] → AMP [cytosol] + H+ [cytosol] + Hexadecenoyl-CoA (n-C16:1CoA) [cytosol] + Diphosphate [cytosol]
   Genes: WP_085216968.1 or WP_085217524.1 or WP_085217534.1 or WP_085217716.1

81. Fatty-acid-CoA ligase (octadecanoate transport via vectoral Co-A coupling)
   ATP [cytosol] + CoA [cytosol] + H+ [periplasm] + Octadecanoate (n-C18:0) [periplasm] → AMP [cytosol] + H+ [cytosol] + Diphosphate [cytosol] + Stearoyl-CoA (n-C18:0CoA) [cytosol]
   Genes: WP_085216968.1 or WP_085217524.1 or WP_085217534.1 or WP_085217716.1

82. Fatty-acid-CoA ligase (octadecenoate transport via vectoral Co-A coupling)
   ATP [cytosol] + CoA [cytosol] + H+ [periplasm] + Octadecenoate (n-C18:1) [periplasm] → AMP [cytosol] + H+ [cytosol] + Octadecenoyl-CoA (n-C18:1CoA) [cytosol] + Diphosphate [cytosol]
   Genes: WP_085216968.1 or WP_085217524.1 or WP_085217534.1 or WP_085217716.1

83. Fatty-acid-CoA ligase (hexanoate transport via vectoral Co-A coupling)
   ATP [cytosol] + CoA [cytosol] + H+ [periplasm] + Hexanoate (n-C6:0) [periplasm] → AMP [cytosol] + H+ [cytosol] + Hexanoyl-CoA (n-C6:0CoA) [cytosol] + Diphosphate [cytosol]
   Genes: WP_085216968.1 or WP_085217524.1 or WP_085217534.1 or WP_085217716.1

84. Fatty-acid-CoA ligase (octanoate transport via vectoral Co-A coupling)
   ATP [cytosol] + CoA [cytosol] + H+ [periplasm] + Octanoate (n-C8:0) [periplasm] → AMP [cytosol] + H+ [cytosol] + Octanoyl-CoA (n-C8:0CoA) [cytosol] + Diphosphate [cytosol]
   Genes: WP_085216968.1 or WP_085217524.1 or WP_085217534.1 or WP_085217716.1

85. Fatty-acid-CoA thioesterase (octanoate)
   H2O + Octanoyl-CoA (n-C8:0CoA) → CoA + H+ + Octanoate (n-C8:0)  (cytosol)

86. Glucosamine-1-phosphate N-acetyltransferase, EC 2.3.1.157
   Acetyl-CoA + D-Glucosamine 1-phosphate → N-Acetyl-D-glucosamine 1-phosphate + CoA + H+  (cytosol)
   Genes: WP_085218876.1 or WP_085219002.1

87. UDP-N-acetylglucosamine diphosphorylase, EC 2.7.7.23
   N-Acetyl-D-glucosamine 1-phosphate + H+ + UTP → Diphosphate + UDP-N-acetyl-D-glucosamine  (cytosol)
   Genes: WP_085218876.1 or WP_085219002.1

88. UDP-N-acetylglucosamine 1-carboxyvinyltransferase, EC 2.5.1.7
   Phosphoenolpyruvate + UDP-N-acetyl-D-glucosamine → Phosphate + UDP-N-acetyl-3-O-(1-carboxyvinyl)-D-glucosamine  (cytosol)
   Genes: WP_085218308.1

89. UDP-N-acetylenolpyruvoylglucosamine reductase, EC 1.3.1.98
   H+ + NADPH + UDP-N-acetyl-3-O-(1-carboxyvinyl)-D-glucosamine → NADP+ + UDP-N-acetylmuramate  (cytosol)
   Genes: WP_085217500.1

90. UDP-N-acetylmuramoyl-L-alanine synthetase, EC 6.3.2.8
   L-Alanine + ATP + UDP-N-acetylmuramate → ADP + H+ + Phosphate + UDP-N-acetylmuramoyl-L-alanine  (cytosol)
   Genes: WP_085217423.1 or WP_085217501.1

91. UDP-N-acetylmuramoyl-L-alanyl-D-glutamate synthetase, EC 6.3.2.9
   ATP + D-Glutamate + UDP-N-acetylmuramoyl-L-alanine → ADP + H+ + Phosphate + UDP-N-acetylmuramoyl-L-alanyl-D-glutamate  (cytosol)
   Genes: WP_085217504.1

92. UDP-N-acetylmuramoyl-L-alanyl-D-glutamyl-meso-2,6-diaminopimelate synthetase, EC 6.3.2.13
   Meso-2,6-Diaminoheptanedioate + ATP + UDP-N-acetylmuramoyl-L-alanyl-D-glutamate → ADP + H+ + Phosphate + UDP-N-acetylmuramoyl-L-alanyl-D-gamma-glutamyl-meso-2,6-diaminopimelate  (cytosol)
   Genes: WP_085217507.1

93. Alpha-D-glucose cytidylyltransferase, EC 2.7.7.33
   CTP + D-Glucose 1-phosphate + H+ ⇌ Diphosphate + CDP-glucose  (cytosol)

94. CDP glucose 4 6 dehydratase, EC 4.2.1.45
   CDP-glucose → H2O + CDP-4-dehydro-6-deoxy-D-glucose  (cytosol)

95. CDP 4 dehydro 6 deoxyglucose reductase
   H+ + NADH + CDP-4-dehydro-6-deoxy-D-glucose → H2O + NAD+ + CDP-4-dehydro-3-6-dideoxy-D-glucose  (cytosol)

96. CDP abequose synthase
   H+ + NADH + CDP-4-dehydro-3-6-dideoxy-D-glucose → NAD+ + CDP-abequose  (cytosol)

97. Glucose-1-phosphate thymidylyltransferase, EC 2.7.7.24
   DTTP + D-Glucose 1-phosphate + H+ → DTDPglucose + Diphosphate  (cytosol)

98. DTDPglucose 4,6-dehydratase, EC 4.2.1.46
   DTDPglucose → DTDP-4-dehydro-6-deoxy-D-glucose + H2O  (cytosol)

99. DTDP-4-dehydrorhamnose 3,5-epimerase, EC 5.1.3.13
   DTDP-4-dehydro-6-deoxy-D-glucose → DTDP-4-dehydro-6-deoxy-L-mannose  (cytosol)

100. DTDP-4-dehydrorhamnose reductase, EC 1.1.1.133
   DTDP-4-dehydro-6-deoxy-L-mannose + H+ + NADPH → DTDP-L-rhamnose + NADP+  (cytosol)

101. UTP-glucose-1-phosphate uridylyltransferase (irreversible), EC 2.7.7.9
   D-Glucose 1-phosphate + H+ + UTP → Diphosphate + UDPglucose  (cytosol)
   Genes: WP_085218004.1

102. UDPglucose 6-dehydrogenase, EC 1.1.1.22
   H2O + 2 NAD+ + UDPglucose → 3 H+ + 2 NADH + UDP-D-glucuronate  (cytosol)
   Genes: WP_085219472.1

103. Glutamine-fructose-6-phosphate transaminase, EC 2.6.1.16
   D-Fructose 6-phosphate + L-Glutamine → D-Glucosamine 6-phosphate + L-Glutamate  (cytosol)
   Genes: WP_085218877.1

104. Phosphoglucosamine mutase, EC 5.4.2.10
   D-Glucosamine 1-phosphate ⇌ D-Glucosamine 6-phosphate  (cytosol)
   Genes: WP_085217399.1

105. Glutamate racemase, EC 5.1.1.3
   D-Glutamate ⇌ L-Glutamate  (cytosol)
   Genes: WP_085219337.1

106. Myo-inositol 1-phosphatase, EC 3.1.3.25
   H2O + 1D-myo-Inositol 1-phosphate → Myo-Inositol + Phosphate  (cytosol)
   Genes: WP_085216974.1 or WP_085217039.1 or WP_085219555.1 or WP_085219597.1

107. O-antigen Acetyl-Transferase
   Acetyl-CoA + Undecaprenyl diphosphate galactose-rhamnose-mannose-abequose → CoA + Undecaprenyl diphosphate galactose-rhamnose-mannose-abequose-acetyl  (cytosol)

108. Undecaprenyl-diphosphatase
   H2O + Undecaprenyl diphosphate → H+ + Phosphate + Undecaprenyl phosphate  (cytosol)
   Genes: WP_085218446.1

109. GDP-mannose phyrophosphatase, EC 3.6.1.21
   GDP-D-mannose + H2O → GMP + 2 H+ + D-Mannose 1-phosphate  (cytosol)

110. Mannose-1-phosphate guanylyltransferase (GDP), EC 2.7.7.22
   GDP + H+ + D-Mannose 1-phosphate → GDP-D-mannose + Phosphate  (cytosol)
   Genes: WP_085217772.1

Genes: WP_085219031.1, WP_085217715.1, WP_085218047.1, WP_085218402.1, WP_085218770.1, WP_085219429.1, WP_085218512.1, WP_085218772.1, WP_085219137.1, WP_085217499.1, WP_085218292.1, WP_085219586.1, WP_085216968.1, WP_085217524.1, WP_085217534.1, WP_085217716.1, WP_085218876.1, WP_085219002.1, WP_085218004.1, WP_085218877.1, WP_085219337.1, WP_085217772.1, WP_085216974.1, WP_085217039.1, WP_085219555.1, WP_085219597.1, WP_085217505.1, WP_085217399.1, WP_085217507.1, WP_085218308.1, WP_085217502.1, WP_085217504.1, WP_085217423.1, WP_085217501.1, WP_085217500.1, WP_085218446.1, WP_085219472.1, WP_085217506.1

Subsystem: Cell Envelope Biosynthesis